Type IVB secretion/DNA transfer system in Cellulosilyticum lentocellum DSM 5427

Genome GCF_000178835.2 (Clostridia); 1 of 7 orthologous groups present.

- DotG, Type IVB secretion/DNA transfer system protein DotG/IcmE, contains pentapeptide repeats (COG1357): CLOLE_RS00180 (WP_013655087.1, 200 aa), CLOLE_RS03600 (WP_041713316.1, 216 aa), CLOLE_RS19835 (WP_013658906.1, 277 aa)
Not found in this genome: DotC (COG6034), DotD (COG6035), DotE (COG6036), DotF (COG6037), DotH (COG6038), DotN (COG6039)
